Phenylacetate degradation in Amycolatopsis eburnea

Class: Aromatic compound metabolism. Proteins placed by automatic annotation (unreviewed entries).

Member: phenylacetate--CoA ligase (EC 6.2.1.30). Genes: paaF (EIY87_00735, A0A427TNS3)
  2-phenylacetate + ATP + CoA = phenylacetyl-CoA + AMP + diphosphate [RHEA:20956]
